Organism: Treponema ruminis. Proteins placed by automatic annotation (unreviewed entries).

Sub-pathway: L-serine from 3-phospho-D-glycerate
Step 1 of 3: phosphoglycerate dehydrogenase (EC 1.1.1.95); 2-oxoglutarate reductase (EC 1.1.1.399). Genes: HNP76_001376 (A0A7W8LM47)
  (2R)-3-phosphoglycerate + NAD(+) = 3-phosphooxypyruvate + NADH + H(+) [RHEA:12641]
  (R)-2-hydroxyglutarate + NAD(+) = 2-oxoglutarate + NADH + H(+) [RHEA:49612]
Step 2 of 3: phosphoserine transaminase (EC 2.6.1.52). Genes: serC (HNP76_001375, A0A7W8LM09)
  O-phospho-L-serine + 2-oxoglutarate = 3-phosphooxypyruvate + L-glutamate [RHEA:14329]
  4-(phosphooxy)-L-threonine + 2-oxoglutarate = (R)-3-hydroxy-2-oxo-4-phosphooxybutanoate + L-glutamate [RHEA:16573]

Pathway: L-serine biosynthesis (amino-acid biosynthesis) in Treponema ruminis.
